AGORA2 Gordonibacter pamelaeae ERR2221155: CoA synthesis
Organism: Gordonibacter pamelaeae ERR2221155
8 reactions and 7 genes.
Reactions are grouped by the subsystem they have in other AGORA2 strains.

reaction | equation | compartment | EC | gene rule | PMID
ACPS1: acyl-carrier protein synthase | apoprotein + Coenzyme A → acyl carrier protein + proton + adenosine 3,5-bismonophosphate(4-) | cytoplasm | 2.7.8.7 | ERR2221155.contigs.RAST.CDS.2062 | -
DPRr: 2 dehydropantoate 2 reductase | 2-Dehydropantoate + proton + Nicotinamide adenine dinucleotide phosphate - reduced ⇌ Nicotinamide adenine dinucleotide phosphate + (R)-Pantoate | cytoplasm | 1.1.1.169 | ERR2221155.contigs.RAST.CDS.2480 | -
PNTK: Pantothenate Kinase | ATP + (R)-Pantothenate → D-4-Phosphopantothenate + ADP + proton | cytoplasm | 2.7.1.33 | ERR2221155.contigs.RAST.CDS.3503 or ERR2221155.contigs.RAST.CDS.2266 | -
PPNCL3: Phosphopantothenate-Cysteine Ligase | D-4-Phosphopantothenate + ATP + L-cysteine → N-((R)-4-Phosphopantothenoyl)-L-cysteine + AMP + proton + Diphosphate | cytoplasm | 6.3.2.-, 6.3.2.5 | ERR2221155.contigs.RAST.CDS.2293 | -
PPCDC: Phosphopantothenoylcysteine Decarboxylase | N-((R)-4-Phosphopantothenoyl)-L-cysteine + proton → Carbon dioxide + Pantetheine 4-phosphate | cytoplasm | 4.1.1.36 | ERR2221155.contigs.RAST.CDS.2293 and ERR2221155.contigs.RAST.CDS.2293 | -
PTPAT: Phosphopantetheine Adenylyltransferase (Ec 2.7.7.3) | ATP + proton + Pantetheine 4-phosphate → Dephospho-CoA + Diphosphate | cytoplasm | - | ERR2221155.contigs.RAST.CDS.750 | -
DPCOAK: Dephospho Coenzyme A Kinase | ATP + Dephospho-CoA → ADP + Coenzyme A + proton | cytoplasm | 2.7.1.24 | ERR2221155.contigs.RAST.CDS.1256 | -
r0671: (R)-4-Phosphopantothenate:L-Cysteine Ligase Ec:6.3.2.5 | D-4-Phosphopantothenate + CTP + L-cysteine → N-((R)-4-Phosphopantothenoyl)-L-cysteine + CMP + proton + Diphosphate | cytoplasm | 6.3.2.5 | ERR2221155.contigs.RAST.CDS.2293 | -